MapMan bin: Chromatin organisation > post-translational histone modification > histone acetylation > NuA4 histone acetyltransferase complex > module shared with NuA4/SWR1 complexes
Species: Oryza brachyantha
Database: MapMan bin assignment (PLAZA 5.0)
Identifier: 12.3.1.1.5
Parent bin: Chromatin organisation > post-translational histone modification > histone acetylation > NuA4 histone acetyltransferase complex
Child terms with annotated genes: Chromatin organisation > post-translational histone modification > histone acetylation > NuA4 histone acetyltransferase complex > module shared with NuA4/SWR1 complexes > component ARP4 (1); Chromatin organisation > post-translational histone modification > histone acetylation > NuA4 histone acetyltransferase complex > module shared with NuA4/SWR1 complexes > component YAF9 (1); Chromatin organisation > post-translational histone modification > histone acetylation > NuA4 histone acetyltransferase complex > module shared with NuA4/SWR1 complexes > recruitment factor component SWC4 (1)

Chromatin organisation > post-translational histone modification > histone acetylation > NuA4 histone acetyltransferase complex > module shared with NuA4/SWR1 complexes > component ARP4 (1):
LOC102708639

Chromatin organisation > post-translational histone modification > histone acetylation > NuA4 histone acetyltransferase complex > module shared with NuA4/SWR1 complexes > component YAF9 (1):
- OB06G12230

Chromatin organisation > post-translational histone modification > histone acetylation > NuA4 histone acetyltransferase complex > module shared with NuA4/SWR1 complexes > recruitment factor component SWC4 (1):
LOC102702939
